MapMan bin: Vesicle trafficking > target membrane tethering > GARP/EARP (Golgi-/Endosome-Associated-Retrograde-Protein) complexes
Species: Arabidopsis thaliana
Database: MapMan bin assignment (Mercator4 X4, Ensembl Plants 39)
Identifier: 22.7.1
Parent bin: Vesicle trafficking > target membrane tethering
Child terms with annotated genes: Vesicle trafficking > target membrane tethering > GARP/EARP (Golgi-/Endosome-Associated-Retrograde-Protein) complexes > VPS51/UNH component (1); Vesicle trafficking > target membrane tethering > GARP/EARP (Golgi-/Endosome-Associated-Retrograde-Protein) complexes > VPS52/POK component (2); Vesicle trafficking > target membrane tethering > GARP/EARP (Golgi-/Endosome-Associated-Retrograde-Protein) complexes > VPS53/HIT1 component (2); Vesicle trafficking > target membrane tethering > GARP/EARP (Golgi-/Endosome-Associated-Retrograde-Protein) complexes > VPS54 GARP-specific component (1); Vesicle trafficking > target membrane tethering > GARP/EARP (Golgi-/Endosome-Associated-Retrograde-Protein) complexes > Syndetin-like EARP-specific component (1)

Vesicle trafficking > target membrane tethering > GARP/EARP (Golgi-/Endosome-Associated-Retrograde-Protein) complexes > VPS51/UNH component (1):
AT4G02030

Vesicle trafficking > target membrane tethering > GARP/EARP (Golgi-/Endosome-Associated-Retrograde-Protein) complexes > VPS52/POK component (2):
AT1G71300, POK

Vesicle trafficking > target membrane tethering > GARP/EARP (Golgi-/Endosome-Associated-Retrograde-Protein) complexes > VPS53/HIT1 component (2):
- AT1G50970 (Membrane trafficking VPS53 family protein)
- HIT1 (Membrane trafficking VPS53 family protein)

Vesicle trafficking > target membrane tethering > GARP/EARP (Golgi-/Endosome-Associated-Retrograde-Protein) complexes > VPS54 GARP-specific component (1):
- VPS54 (VPS54)

Vesicle trafficking > target membrane tethering > GARP/EARP (Golgi-/Endosome-Associated-Retrograde-Protein) complexes > Syndetin-like EARP-specific component (1):
- AT2G27900 (coiled-coil protein)
